Organism: Homo sapiens
Evidence: text mining, prediction, high-throughput screens or automatic expansion of pathway diagrams; not curated as such by hand

Text-mined or predicted regulation:
1. FOXA1 (Hepatocyte nuclear factor 3-alpha) regulates transcription of [this gene product] [PAZAR, DoRothEA confidence D; PMID 21572391]
2. ZNF263 (Zinc finger protein 263) regulates transcription of [this gene product] [PAZAR, DoRothEA confidence D; PMID 19887448]
3. Transcription factors without a cited paper, each regulates transcription of [this gene product]: BACH2, EOMES, MYBL2 [ReMap, DoRothEA confidence D]; CEBPA, E2F4, EGR1, ESR1, FOS, GATA3, PRDM14, RUNX1, SPI1, TAL1, TFAP2C, TP53 [PAZAR, DoRothEA confidence D]; CTCF [ENCODE-distal, PAZAR, DoRothEA confidence D]; EP300, MAFK, MYC [ENCODE-distal]; ETS1 [ARACNe-GTEx, PAZAR, DoRothEA confidence D]; FOXA2, TAF1 [ENCODE-proximal]; HNF4A [ENCODE-proximal, PAZAR, DoRothEA confidence D]

Target: MAN1A1
Identifier: P33908
Protein name: Mannosyl-oligosaccharide 1,2-alpha-mannosidase IA